A KEGG organism pathway
Organism: Thermotoga sp. RQ2 (Prokaryotes > Bacteria > Thermotogota > Thermotoga)
Projected from a reference pathway through KEGG orthologs, so not all of it need apply to this organism.

[Reactions]
- Digalactosylceramide => Galactosylceramide. Digalactosylceramide + H2O <=> Galactosylceramide + D-Galactose (R04019, EC 3.2.1.22). Catalysed by alpha-galactosidase: TRQ2_1626.
- Lactosylceramide => Glucosylceramide. Lactosylceramide + H2O <=> Glucosylceramide + D-Galactose (R03355, EC 3.2.1.23). Catalysed by beta-galactosidase: TRQ2_1625.
- alpha-D-Galactosyl-(1->4)-beta-D-galactosyl-(1->4)-beta-D-glucosyl-(1<->1)-ceramide => Lactosylceramide. alpha-D-Galactosyl-(1->4)-beta-D-galactosyl-(1->4)-beta-D-glucosyl-(1<->1)-ceramide + H2O <=> D-Galactose + Lactosylceramide (R03618, EC 3.2.1.22). Catalysed by alpha-galactosidase: TRQ2_1626.

Name of this pathway: Sphingolipid metabolism - Thermotoga sp. RQ2
KEGG pathway trq00600
Class: Metabolism > Lipid metabolism
